# Selenocompound metabolism - Leptolinea sp. HRD-7
KEGG pathway lek00450
Organism: Leptolinea sp. HRD-7 (Prokaryotes > Bacteria > Chloroflexota > Leptolinea)
Projected from a reference pathway through KEGG orthologs, so not all of it need apply to this organism.
Class: Metabolism > Metabolism of other amino acids

Reactions:
- L-Selenocysteine => L-Alanine + Hydrogen selenide. L-Selenocysteine + Reduced acceptor <=> Hydrogen selenide + L-Alanine + Acceptor (R03599, EC 4.4.1.16). Catalysed by cysteine desulfurase / selenocysteine lyase: hrd7_26420, hrd7_10140.
- Hydrogen selenide => Selenophosphoric acid. ATP + Hydrogen selenide + H2O <=> AMP + Selenophosphoric acid + Orthophosphate (R03595, EC 2.7.9.3). Catalysed by selenide, water dikinase: selD (hrd7_19970).
- L-Seryl-tRNA(Sec) + Selenophosphoric acid => L-Selenocysteinyl-tRNA(Sec). L-Seryl-tRNA(Sec) + Selenophosphoric acid <=> L-Selenocysteinyl-tRNA(Sec) + Orthophosphate (R08219, EC 2.9.1.1). Catalysed by L-seryl-tRNA(Ser) seleniumtransferase: selA (hrd7_24250).
- L-Selenocystathionine => Selenohomocysteine. L-Selenocystathionine + H2O <=> Selenohomocysteine + Ammonia + Pyruvate (R04941, EC 4.4.1.13). Catalysed by cysteine-S-conjugate beta-lyase: hrd7_21840.
- Selenohomocysteine => L-Selenomethionine. Selenohomocysteine + 5-Methyltetrahydropteroyltri-L-glutamate <=> L-Selenomethionine + Tetrahydropteroyltri-L-glutamate (R09365, EC 2.1.1.13, 2.1.1.14). Catalysed by 5-methyltetrahydrofolate--homocysteine methyltransferase: hrd7_24160; 5-methyltetrahydropteroyltriglutamate--homocysteine methyltransferase: metE (hrd7_33640); methionine synthase / methylenetetrahydrofolate reductase (NADH): metF-2 (hrd7_24150).
- L-Selenomethionine => Selenomethionyl-tRNA(Met). ATP + L-Selenomethionine + tRNA(Met) <=> AMP + Diphosphate + Selenomethionyl-tRNA(Met) (R04773, EC 6.1.1.10). Catalysed by methionyl-tRNA synthetase: metG (hrd7_07470).
- Selenite => Hydrogen selenide. Hydrogen selenide + 3 NADP+ + 3 H2O <=> Selenite + 3 NADPH + 5 H+ (R03596, EC 1.8.1.9). Catalysed by thioredoxin reductase (NADPH): hrd7_28560, gidA3 (hrd7_08180).
- Methylselenic acid => Methaneselenol. 2 NADPH + 2 H+ + Methylselenic acid <=> 2 NADP+ + 2 H2O + Methaneselenol (R09372, EC 1.8.1.9). Catalysed by thioredoxin reductase (NADPH): hrd7_28560, gidA3.
